EMBL GEMs Meiothermus cerbereus DSM 11376: Transport, Outer Membrane Porin
Organism: Meiothermus cerbereus DSM 11376
32 reactions and 1 gene.
The model file names no subsystems; reactions are grouped by the subsystem or pathway that their identifiers have in BiGG, VMH, KEGG or MetaCyc, so a group may be only a fragment of its pathway.

1. 3 hydroxyphenylacetic acid transport via diffusion extracellular to periplasm (3hoxpactex)
   3 Hydroxyphenylacetic acid [extracellular space] <=> 3 Hydroxyphenylacetic acid [periplasm]
   Genes: WP_027878359.1

2. Agmatine transport via diffusion (extracellular to periplasm) (AGMtex)
   Agmatine [extracellular space] <=> Agmatine [periplasm]

3. D-alanyl-D-alanine (DalaDala) transport via diffusion (extracellular to periplasm) (ALAALAtex)
   D-Alanyl-D-alanine [extracellular space] <=> D-Alanyl-D-alanine [periplasm]

4. Calcium (Ca+2) transport via diffusion (extracellular to periplasm) (CA2tex), EC 3.6.3.8
   Calcium [extracellular space] <=> Calcium [periplasm]

5. Cadmium (Cd+2) transport via diffusion (extracellular to periplasm) (CD2tex)
   Cadmium [extracellular space] <=> Cadmium [periplasm]

6. Cellobiose transport transport via diffusion extracellular to periplasm (CLBtex)
   Cellobiose [extracellular space] <=> Cellobiose [periplasm]
   Genes: WP_027878359.1

7. Cellobiose transport via permease (CLBtpp)
   Cellobiose [periplasm] => Cellobiose [cytosol]

8. Chloride (Cl-1) transport via diffusion (extracellular to periplasm) (CLtex)
   Chloride [extracellular space] <=> Chloride [periplasm]

9. Cobalt (Co+2) transport via diffusion (extracellular to periplasm) (COBALT2tex)
   Co2+ [extracellular space] <=> Co2+ [periplasm]

10. D-arabinose transport via diffusion (extracellular to periplasm) (DARBtex)
   D Arabinose [extracellular space] <=> D Arabinose [periplasm]
   Genes: WP_027878359.1

11. Decanoate transport via diffusion (extracellular to periplasm) (DCAtex)
   Decanoate (n-C10:0) [extracellular space] <=> Decanoate (n-C10:0) [periplasm]

12. Iron (III) transport via diffusion (extracellular to periplasm) (FE3tex)
   Fe3+ [extracellular space] <=> Fe3+ [periplasm]

13. D-fructose transport via diffusion (extracellular to periplasm) (FRUtex)
   D-Fructose [extracellular space] <=> D-Fructose [periplasm]

14. D-galactose transport via diffusion (extracellular to periplasm) (GALtex)
   D-Galactose [extracellular space] <=> D-Galactose [periplasm]

15. Glucose transport via diffusion (extracellular to periplasm) (GLCtex)
   D-Glucose [extracellular space] <=> D-Glucose [periplasm]

16. D-glucuronat transport via diffusion (extracellular to periplasm) (GLCURtex)
   D-Glucuronate [extracellular space] <=> D-Glucuronate [periplasm]

17. H2O transport via diffusion (extracellular to periplasm) (H2Otex)
   H2O [extracellular space] <=> H2O [periplasm]
   Genes: none (spontaneous)

18. L-histidine transport via diffusion (extracellular to periplasm) (HIStex)
   L-Histidine [extracellular space] <=> L-Histidine [periplasm]

19. Hexanoate transport via diffusion (extracellular to periplasm) (HXAtex)
   Hexanoate (n-C6:0) [extracellular space] <=> Hexanoate (n-C6:0) [periplasm]

20. Lactose transport via diffusion (extracellular to periplasm) (LCTStex)
   Lactose [extracellular space] <=> Lactose [periplasm]

21. Melibiose transport via diffusion (extracellular to periplasm) (MELIBtex)
   Melibiose [extracellular space] <=> Melibiose [periplasm]

22. Ammonia transport via diffusion (extracellular to periplasm) (NH4tex)
   Ammonium [extracellular space] <=> Ammonium [periplasm]
   Genes: none (spontaneous)

23. Octanoate transport via diffusion (extracellular to periplasm) (OCTAtex)
   Octanoate (n-C8:0) [extracellular space] <=> Octanoate (n-C8:0) [periplasm]

24. Ornithine transport via diffusion (extracellular to periplasm) (ORNtex)
   Ornithine [extracellular space] <=> Ornithine [periplasm]

25. Propanal transport via diffusion (extracellular to periplasm) (PPALtex)
   Propanal [extracellular space] <=> Propanal [periplasm]

26. Propionate transport via diffusion (PPAtex)
   Propionate (n-C3:0) [extracellular space] <=> Propionate (n-C3:0) [periplasm]

27. Raffinose transport transport via diffusion extracellular to periplasm (RAFFtex)
   Raffinose [extracellular space] <=> Raffinose [periplasm]
   Genes: WP_027878359.1

28. Spermidine transport via diffusion (extracellular to periplasm) (SPMDtex)
   Spermidine [extracellular space] <=> Spermidine [periplasm]

29. Succinate transport via diffusion (extracellular to periplasm) (SUCCtex)
   Succinate [extracellular space] <=> Succinate [periplasm]

30. Thiamine transport via diffusion (extracellular to periplasm) (THMtex)
   Thiamin [extracellular space] <=> Thiamin [periplasm]

31. L-threonine transport via diffusion (extracellular to periplasm) (THRtex)
   L-Threonine [extracellular space] <=> L-Threonine [periplasm]

32. L-valine transport via diffusion (extracellular to periplasm) (VALtex)
   L-Valine [extracellular space] <=> L-Valine [periplasm]